A KEGG organism pathway
Organism: Aquicella siphonis (Prokaryotes > Bacteria > other Gammaproteobacteria > Aquicella)
Projected from a reference pathway through KEGG orthologs, so not all of it need apply to this organism.

## Reaction sequence 1
Step 1: D-Glucose 1-phosphate => dTDP-glucose. dTTP + D-Glucose 1-phosphate <=> Diphosphate + dTDP-glucose (R02328, EC 2.7.7.24). Catalysed by glucose-1-phosphate thymidylyltransferase: rmlA1 (AQUSIP_16380).
Step 2: dTDP-glucose => dTDP-4-oxo-6-deoxy-D-glucose. dTDP-glucose <=> dTDP-4-oxo-6-deoxy-D-glucose + H2O (R06513, EC 4.2.1.46). Catalysed by dTDP-glucose 4,6-dehydratase: rfbB (AQUSIP_16410).
Step 3: dTDP-4-oxo-6-deoxy-D-glucose <=> dTDP-4-dehydro-beta-L-rhamnose (R06514, EC 5.1.3.13). Catalysed by dTDP-4-dehydrorhamnose 3,5-epimerase: rmlC (AQUSIP_16390).
Step 4: dTDP-4-dehydro-beta-L-rhamnose => dTDP-L-rhamnose. dTDP-L-rhamnose + NADP+ <=> dTDP-4-dehydro-beta-L-rhamnose + NADPH + H+ (R02777, EC 1.1.1.133). Catalysed by dTDP-4-dehydrorhamnose reductase: rmlD (AQUSIP_16400).

## Reaction sequence 2 (genes listed for only part of it)
Step 1: UDP-N-acetyl-alpha-D-glucosamine => UDP-N-acetyl-2-amino-2-deoxy-D-glucuronate. UDP-N-acetyl-alpha-D-glucosamine + 2 NAD+ + H2O <=> UDP-N-acetyl-2-amino-2-deoxy-D-glucuronate + 2 NADH + 2 H+ (R00421, EC 1.1.1.136). Catalysed by UDP-N-acetyl-D-glucosamine/UDP-N-acetyl-D-galactosamine dehydrogenase: wbpA (AQUSIP_10210).
Step 2: UDP-N-acetyl-2-amino-2-deoxy-D-glucuronate <=> UDP-N-acetyl-D-galactosaminuronic acid. Reaction R08706. No gene is listed for this step.
Step 3: From the substrate of step 1: UDP-N-acetyl-alpha-D-glucosamine => UDP-N-acetyl-D-galactosamine. Reaction R00418. No gene is listed for this step.
Step 4: UDP-N-acetyl-D-galactosamine => UDP-N-acetyl-D-galactosaminuronic acid. UDP-N-acetyl-D-galactosamine + 2 NAD+ + H2O <=> UDP-N-acetyl-D-galactosaminuronic acid + 2 NADH + 2 H+ (R06894, EC 1.1.1.-). Catalysed by UDP-N-acetyl-D-glucosamine/UDP-N-acetyl-D-galactosamine dehydrogenase: wbpA.

## Reaction sequence 3 (genes listed for only part of it)
Step 1: GDP-mannose => GDP-4-dehydro-6-deoxy-D-mannose. Reaction R00888. No gene is listed for this step.
Step 2: GDP-4-dehydro-6-deoxy-D-mannose => GDP-6-deoxy-D-mannose. GDP-6-deoxy-D-mannose + NAD+ <=> GDP-4-dehydro-6-deoxy-D-mannose + NADH + H+ (R03397, EC 1.1.1.281). Catalysed by GDP-4-dehydro-6-deoxy-D-mannose reductase: rmd (AQUSIP_18140). Alternatively: GDP-6-deoxy-D-mannose + NADP+ <=> GDP-4-dehydro-6-deoxy-D-mannose + NADPH + H+ (R03399, EC 1.1.1.281). Catalysed by GDP-4-dehydro-6-deoxy-D-mannose reductase: rmd.

## Further reactions
* UDP-glucose => UDP-glucuronate. UDP-glucose + H2O + 2 NAD+ <=> UDP-glucuronate + 2 NADH + 2 H+ (R00286, EC 1.1.1.22). Catalysed by UDPglucose 6-dehydrogenase: ywqF (AQUSIP_17710).
* CDP-4-dehydro-6-deoxy-D-glucose => CDP-4-dehydro-3,6-dideoxy-D-glucose. CDP-4-dehydro-3,6-dideoxy-D-glucose + NAD+ + H2O <=> CDP-4-dehydro-6-deoxy-D-glucose + NADH + H+ (R03391, EC 1.17.1.1). Catalysed by CDP-4-dehydro-6-deoxyglucose reductase, E3: ascD (AQUSIP_03350); CDP-4-dehydro-6-deoxyglucose reductase, E1: per (AQUSIP_17840).
* CDP-4-dehydro-6-deoxy-D-glucose => CDP-4-dehydro-3,6-dideoxy-D-glucose. CDP-4-dehydro-3,6-dideoxy-D-glucose + NADP+ + H2O <=> CDP-4-dehydro-6-deoxy-D-glucose + NADPH + H+ (R03392, EC 1.17.1.1). Catalysed by CDP-4-dehydro-6-deoxyglucose reductase, E3: ascD; CDP-4-dehydro-6-deoxyglucose reductase, E1: per.
* GDP-4-dehydro-6-deoxy-D-mannose => GDP-L-fucose. GDP-L-fucose + NADP+ <=> GDP-4-dehydro-6-deoxy-D-mannose + NADPH + H+ (R05692, EC 1.1.1.271). Catalysed by GDP-L-fucose synthase: fcl_1 (AQUSIP_17850), fcl_2 (AQUSIP_17930), fcl_3 (AQUSIP_18100).
* D-Glucose 1-phosphate <=> UDP-glucose. UTP + D-Glucose 1-phosphate <=> Diphosphate + UDP-glucose (R00289, EC 2.7.7.9). Catalysed by UTP--glucose-1-phosphate uridylyltransferase: gtaB (AQUSIP_17730).
* N-Acetyl-alpha-D-glucosamine 1-phosphate => UDP-N-acetyl-alpha-D-glucosamine. UTP + N-Acetyl-alpha-D-glucosamine 1-phosphate <=> Diphosphate + UDP-N-acetyl-alpha-D-glucosamine (R00416, EC 2.7.7.23). Catalysed by bifunctional UDP-N-acetylglucosamine pyrophosphorylase / glucosamine-1-phosphate N-acetyltransferase: glmU (AQUSIP_00630).

## Other genes on the map
* wbgU (AQUSIP_01600): UDP-N-acetylglucosamine 4-epimerase [K01784; EC 5.1.3.2]
* arnA_2 (AQUSIP_10200): Bifunctional polymyxin resistance protein ArnA [K01784; EC 5.1.3.2]
* galE (AQUSIP_17780): UDP-glucose 4-epimerase [K01784; EC 5.1.3.2]

The pathway described above: O-Antigen nucleotide sugar biosynthesis - Aquicella siphonis
KEGG pathway asip00541
Class: Metabolism > Glycan biosynthesis and metabolism

## Modules complete in this genome
* CMP-KDO biosynthesis, ribulose-5P => CMP-KDO (M00063)
* dTDP-L-Rha biosynthesis, Glc-1P => dTDP-L-Rha (M00793)
* GDP-DDmanHep biosynthesis, sedoheptulose-7P => GDP-DDmanHep (M01028)
